Propanoyl-CoA degradation in Microvirga thermotolerans

Class: Metabolic intermediate metabolism. Proteins placed by automatic annotation (unreviewed entries).

Sub-pathway: succinyl-CoA from propanoyl-CoA
Step 1 of 3: propionyl-CoA carboxylase (EC 6.4.1.3). Genes: GDR74_11375 (A0A5P9JX18)
  propanoyl-CoA + hydrogencarbonate + ATP = (S)-methylmalonyl-CoA + ADP + phosphate + H(+) [RHEA:23720]
